Nucleotide metabolism > pyrimidines > phosphotransfers > plastidial UMP kinase (PUMPKIN)
Selaginella moellendorffii, MapMan bin assignment (PLAZA 5.0)

Identifier: 6.2.3.2
Parent bin: Nucleotide metabolism > pyrimidines > phosphotransfers

Genes assigned to this bin (1):
- SMO348G0033
